Nicotinate and nicotinamide metabolism - Xanthomonas sp. SS
KEGG pathway xas00760
Organism: Xanthomonas sp. SS (Prokaryotes > Bacteria > other Gammaproteobacteria > Xanthomonas)
Derived from the reference map by orthology, which does not show that the pathway is active here.
Class: Metabolism > Metabolism of cofactors and vitamins

## NAD biosynthesis, aspartate => quinolinate => NAD (module M00115, partly present)
(1) L-Aspartate => Iminoaspartate. Reaction R00481 or R07410 or R07407. No gene is listed for this step.
(2) Iminoaspartate => Quinolinate. Reaction R04292. No gene is listed for this step.
(3) Quinolinate => Nicotinate D-ribonucleotide. Nicotinate D-ribonucleotide + Diphosphate + CO2 <=> Quinolinate + 5-Phospho-alpha-D-ribose 1-diphosphate (R03348, EC 2.4.2.19). Catalysed by nicotinate-nucleotide pyrophosphorylase (carboxylating): HEP74_01634.
(4) Nicotinate D-ribonucleotide <=> Deamino-NAD+. ATP + Nicotinate D-ribonucleotide <=> Diphosphate + Deamino-NAD+ (R03005, EC 2.7.7.1, 2.7.7.18). Catalysed by nicotinate-nucleotide adenylyltransferase: HEP74_02706; bifunctional NMN adenylyltransferase/nudix hydrolase: HEP74_03357.
(5) Deamino-NAD+ => NAD+. ATP + Deamino-NAD+ + L-Glutamine + H2O <=> AMP + Diphosphate + NAD+ + L-Glutamate (R00257, EC 6.3.5.1). Catalysed by NAD+ synthase (glutamine-hydrolysing): HEP74_01045.

## Further reactions
* Succinate semialdehyde => Succinate. Succinate semialdehyde + NAD+ + H2O <=> Succinate + NADH + H+ (R00713, EC 1.2.1.16). Catalysed by succinate-semialdehyde dehydrogenase / glutarate-semialdehyde dehydrogenase: HEP74_01611, HEP74_03370.
* Succinate semialdehyde => Succinate. Succinate semialdehyde + NADP+ + H2O <=> Succinate + NADPH + H+ (R00714, EC 1.2.1.16, 1.2.1.79). Catalysed by succinate-semialdehyde dehydrogenase / glutarate-semialdehyde dehydrogenase: HEP74_01611, HEP74_03370.
* Nicotinate D-ribonucleotide <=> Nicotinate. Nicotinate D-ribonucleotide + Diphosphate + ADP + Orthophosphate <=> Nicotinate + 5-Phospho-alpha-D-ribose 1-diphosphate + ATP + H2O + H+ (R01724, EC 6.3.4.21). Catalysed by nicotinate phosphoribosyltransferase: HEP74_03469.
* Nicotinate D-ribonucleotide => Nicotinate D-ribonucleoside. Nicotinate D-ribonucleotide + H2O <=> Nicotinate D-ribonucleoside + Orthophosphate (R03346, EC 3.1.3.5). Catalysed by 5'-nucleotidase: HEP74_01866; 5'/3'-nucleotidase: HEP74_02364.
* Deamino-NAD+ => Nicotinate D-ribonucleotide. Deamino-NAD+ + H2O <=> AMP + Nicotinate D-ribonucleotide (R03004, EC 3.6.1.22, 3.6.1.9). Catalysed by NAD+ diphosphatase: HEP74_03805; nucleoside triphosphate diphosphatase: HEP74_01204.
* NAD+ => Nicotinamide D-ribonucleotide. NAD+ + H2O <=> AMP + Nicotinamide D-ribonucleotide (R00103, EC 3.6.1.22, 3.6.1.9). Catalysed by NAD+ diphosphatase: HEP74_03805; nucleoside triphosphate diphosphatase: HEP74_01204.
* Nicotinamide D-ribonucleotide <=> NAD+. ATP + Nicotinamide D-ribonucleotide <=> Diphosphate + NAD+ (R00137, EC 2.7.7.1, 2.7.7.18). Catalysed by nicotinate-nucleotide adenylyltransferase: HEP74_02706; bifunctional NMN adenylyltransferase/nudix hydrolase: HEP74_03357.
* NAD+ => NADP+. ATP + NAD+ <=> ADP + NADP+ (R00104, EC 2.7.1.23). Catalysed by NAD+ kinase: HEP74_01865.
* NAD+ => Nicotinamide. NAD+ + Histone N6-acetyl-L-lysine + H2O <=> Nicotinamide + Histone-L-lysine + O-Acetyl-ADP-ribose + H+ (R10633, EC 2.3.1.286). Catalysed by NAD-dependent protein deacetylase/lipoamidase: HEP74_04043.
* NAD+ => Nicotinamide. NAD+ + Protein N6-acetyl-L-lysine + H2O <=> Nicotinamide + Protein lysine + O-Acetyl-ADP-ribose + H+ (R10634, EC 2.3.1.286). Catalysed by NAD-dependent protein deacetylase/lipoamidase: HEP74_04043.
* NAD+ <=> NADP+. NADPH + NAD+ + H+ <=> NADP+ + NADH + H+ (R13176, EC 7.1.1.1). Catalysed by proton-translocating NAD(P)+ transhydrogenase subunit alpha: HEP74_03245, HEP74_03249, HEP74_03372, HEP74_03373; proton-translocating NAD(P)+ transhydrogenase subunit beta: HEP74_03244, HEP74_03371.
* Nicotinamide D-ribonucleotide <=> Nicotinamide. Nicotinamide D-ribonucleotide + Diphosphate <=> Nicotinamide + 5-Phospho-alpha-D-ribose 1-diphosphate (R01271, EC 2.4.2.12). Catalysed by nicotinamide phosphoribosyltransferase: HEP74_03356.
* Nicotinamide D-ribonucleotide => Nicotinate D-ribonucleotide. Nicotinamide D-ribonucleotide + H2O <=> Nicotinate D-ribonucleotide + Ammonia (R02322, EC 3.5.1.42). Catalysed by nicotinamide-nucleotide amidase: HEP74_02352.
* Nicotinamide D-ribonucleotide => Nicotinamide-beta-riboside. Nicotinamide D-ribonucleotide + H2O <=> Nicotinamide-beta-riboside + Orthophosphate (R02323, EC 3.1.3.5). Catalysed by 5'-nucleotidase: HEP74_01866; 5'/3'-nucleotidase: HEP74_02364.
